Biotin biosynthesis in Saccharobesus litoralis

Class: Cofactor biosynthesis. Proteins placed by automatic annotation (unreviewed entries).

Sub-pathway: 7,8-diaminononanoate from 8-amino-7-oxononanoate (SAM route)
Step 1 of 1: adenosylmethionine--8-amino-7-oxononanoate transaminase (EC 2.6.1.62). Genes: bioA (C2869_14425, A0A2S0VTM4)
  (8S)-8-amino-7-oxononanoate + S-adenosyl-L-methionine = S-adenosyl-4-methylsulfanyl-2-oxobutanoate + (7R,8S)-7,8-diammoniononanoate [RHEA:16861]

Sub-pathway: biotin from 7,8-diaminononanoate
Step 1 of 2: dethiobiotin synthase (EC 6.3.3.3). Genes: bioD (C2869_14445, A0A2S0VTM8)
  (7R,8S)-7,8-diammoniononanoate + CO2 + ATP = (4R,5S)-dethiobiotin + ADP + phosphate + 3 H(+) [RHEA:15805]
Step 2 of 2: biotin synthase (EC 2.8.1.6). Genes: bioB (C2869_14430, A0A2S0VTQ7)
  (4R,5S)-dethiobiotin + (sulfur carrier)-SH + 2 reduced [2Fe-2S]-[ferredoxin] + 2 S-adenosyl-L-methionine = (sulfur carrier)-H + biotin + 2 5'-deoxyadenosine + 2 L-methionine + 2 oxidized [2Fe-2S]-[ferredoxin] [RHEA:22060]

Not placed at a step:
Member: 8-amino-7-oxononanoate synthase (EC 2.3.1.47). Genes: bioF (C2869_14435, A0A2S0VTP7)
  6-carboxyhexanoyl-[ACP] + L-alanine + H(+) = (8S)-8-amino-7-oxononanoate + holo-[ACP] + CO2 [RHEA:42288]
